Galactose metabolism - Virgibacillus salidurans
KEGG pathway vik00052
Organism: Virgibacillus salidurans (Prokaryotes > Bacteria > Bacilli > Virgibacillus)
The steps and any description are KEGG's general ones. This genome's genes are matched to them by orthology.
Class: Metabolism > Carbohydrate metabolism

Reactions:
  D-Galactonate => 2-Dehydro-3-deoxy-D-galactonate. D-Galactonate <=> 2-Dehydro-3-deoxy-D-galactonate + H2O (R03033, EC 4.2.1.6). Catalysed by galactonate dehydratase: KFZ58_05870.
  D-Tagatose 6-phosphate <=> D-Tagatose 1,6-bisphosphate. D-Tagatose 6-phosphate + ATP <=> D-Tagatose 1,6-bisphosphate + ADP (R03236, EC 2.7.1.11). Catalysed by 6-phosphofructokinase 1: pfkA (KFZ58_11510).
  D-Tagatose 6-phosphate <=> D-Tagatose 1,6-bisphosphate. CTP + D-Tagatose 6-phosphate <=> CDP + D-Tagatose 1,6-bisphosphate (R03237, EC 2.7.1.11). Catalysed by 6-phosphofructokinase 1: pfkA.
  D-Tagatose 6-phosphate <=> D-Tagatose 1,6-bisphosphate. UTP + D-Tagatose 6-phosphate <=> UDP + D-Tagatose 1,6-bisphosphate (R03238, EC 2.7.1.11). Catalysed by 6-phosphofructokinase 1: pfkA.
  D-Tagatose 6-phosphate <=> D-Tagatose 1,6-bisphosphate. ITP + D-Tagatose 6-phosphate <=> IDP + D-Tagatose 1,6-bisphosphate (R03239, EC 2.7.1.11). Catalysed by 6-phosphofructokinase 1: pfkA.
  Galactitol => Galactitol 1-phosphate. Galactitol + Protein N(pi)-phospho-L-histidine <=> Galactitol 1-phosphate + Protein histidine (R05570, EC 2.7.1.200). Catalysed by galactitol PTS system EIIA component: KFZ58_05780; galactitol PTS system EIIB component: KFZ58_05785; galactitol PTS system EIIC component: KFZ58_05790.
  alpha-D-Glucose <=> alpha-D-Glucose 6-phosphate. ATP + alpha-D-Glucose <=> ADP + alpha-D-Glucose 6-phosphate (R01786, EC 2.7.1.2). Catalysed by glucokinase: KFZ58_10390.
  D-Glucose 1-phosphate <=> UDP-glucose. UTP + D-Glucose 1-phosphate <=> Diphosphate + UDP-glucose (R00289, EC 2.7.7.9). Catalysed by UTP--glucose-1-phosphate uridylyltransferase: galU (KFZ58_15765), galU (KFZ58_16325).

Other genes on the map:
  KFZ58_02645: NAD-dependent epimerase/dehydratase family protein
